Organism: Perca fluviatilis. Proteins placed by automatic annotation (unreviewed entries).

Sub-pathway: isopentenyl diphosphate from (R)-mevalonate
Step 2 of 3: phosphomevalonate kinase (EC 2.7.4.2). Genes: PFLUV_G00092000 (A0A6A5FIW7)
  (R)-5-phosphomevalonate + ATP = (R)-5-diphosphomevalonate + ADP [RHEA:16341]

Not placed at a step:
Other members. Genes: PFLUV_G00070130 (A0A6A5FAG1)

Pathway: isopentenyl diphosphate biosynthesis via mevalonate pathway (isoprenoid biosynthesis) in Perca fluviatilis.
